Organism: Algoriphagus yeomjeoni. Proteins placed by automatic annotation (unreviewed entries).

Sub-pathway: AMP from ADP
Step 1 of 1: adenylate kinase (EC 2.7.4.3). Genes: adk (LV83_03185, A0A327P463)
  AMP + ATP = 2 ADP [RHEA:12973]

Pathway: AMP biosynthesis via salvage pathway (purine metabolism) in Algoriphagus yeomjeoni.
